A KEGG organism pathway
Organism: Budorcas taxicolor (takin) (Eukaryotes > Animals > Mammals > Artiodactyla)
Genes are placed on KEGG's reference pathway by orthology. The organism may not use every step.

Interactions and regulation (reference wiring, genes placed by orthology):
* Key: -> activation, -| inhibition, => induced expression, =| repressed expression, --- binding, -+- dissociation, ..> indirect effect, -/- lost interaction, ... state change.
* CASP3 -> XKR8 group (XKR8, XKR9, XKR6, XKR7, XKR4)
* CASP3 -| ATP8A1 group (ATP8A1, ATP11B, ATP11A, ATP11C, 128057571 [DRS2], 128057765 [DRS2])
* XKR8 group --- BSG
* XKR8 group ... Phosphatidylserine
* Phosphatidylserine --- MFGE8; GAS6; PROS1; ADGRB1; TIMD4/HAVCR2/128051760 [HAVCR1]; AGER; STAB1/STAB2
* MFGE8 --- ITGAV
* ITGAV --- ITGB3/ITGB5
* ITGB3/ITGB5 --- PTK2
* PTK2 phosphorylates BCAR1
* BCAR1 --- CRKL/CRK
* CRKL/CRK -> DOCK1 (binding/association)
* DOCK1 -> RAC1
* RAC1 -> ABCA1/128052437 [ABCA1]
* GAS6 --- MERTK; AXL; TYRO3
* MERTK -> MAPK3/MAPK1 (indirect effect)
* MAPK3/MAPK1 => PTGS2; ATP2A1/ATP2A2/ATP2A3 (indirect effect)
* PTGS2 -> Prostaglandin E2 (indirect effect)
* Prostaglandin E2 -> PTGER2/PTGER4
* PTGER2/PTGER4 -> CREB1/128071103 [CREB1] (indirect effect)
* CREB1/128071103 [CREB1] => TGFB1
* ATP2A1/ATP2A2/ATP2A3 -| CAMK2B group (CAMK2B, CAMK2G, CAMK2D, CAMK2A) (indirect effect)
* CAMK2B group phosphorylates MAPK11 group (MAPK11, MAPK12, MAPK14, MAPK13)
* MAPK11 group phosphorylates MAPKAPK2
* MAPKAPK2 ... ALOX5 (phosphorylation)
* AXL --- ELMO1
* ELMO1 --- DOCK1
* TYRO3 --- ELMO1
* PROS1 --- MERTK; TYRO3
* ADGRB1 --- ELMO1
* TIMD4/HAVCR2/128051760 [HAVCR1] -> RAC1
* AGER --- RAC1
* STAB1/STAB2 --- GULP1
* GULP1 -> RAC1
* ATP8A1 group --- CDC50A/CDC50B/128049950 [TMEM30]
* ATP8A1 group ... Phosphatidylserine
* ATP --- P2RY2/P2RY6/P2RY12
* UTP --- P2RY2/P2RY6/P2RY12
* Sphingosine 1-phosphate --- S1PR1
* S1PR1 -> NFATC2 group (NFATC2, NFATC1, NFATC3, NFATC4)
* NFATC2 group => HIF1A/ARNT
* HIF1A/ARNT => EPO
* EPO --- EPOR
* EPOR -> JAK2
* JAK2 phosphorylates MAPK3/MAPK1
* MAPK3/MAPK1 -> CEBPB
* CEBPB => PPARG
* PPARG --- RXRA
* PPARG => MERTK; GAS6; MFGE8; 128046803 [CD36]/128046804 [CD36]/128046805 [CD36]
* CX3CL1 --- CX3CR1
* CX3CR1 => MERTK (indirect effect)
* THBS1 --- 128046803 [CD36]/128046804 [CD36]/128046805 [CD36]
* 128046803 [CD36]/128046804 [CD36]/128046805 [CD36] -> MAP2K1/MAP2K2 (indirect effect)
* MAP2K1/MAP2K2 phosphorylates MAPK3/MAPK1
* ANO6 group (ANO6, ANO3, ANO4, ANO5, ANO9) ... Phosphatidylserine
* CALR --- LRP1; C1QA/C1QB/C1QC
* C1QA/C1QB/C1QC --- LRP1; SCARF1
* LRP1 --- GULP1
* SCARF1 --- GULP1
* CD47 --- SIRPA/128058061 [SIRPA_B1_G]/128058062 [SIRPA_B1_G]
* SIRPA/128058061 [SIRPA_B1_G]/128058062 [SIRPA_B1_G] -> PTPN6; PTPN11/128061515 [PTPN11]; SIGLEC10; PECAM1
* SIGLEC10 -> PTPN6; PTPN11/128061515 [PTPN11]
* PECAM1 -> PTPN6
* CD24 --- SIGLEC10
* PECAM1 --- PECAM1
* ADAM17/ADAM10/ADAM9 -| MERTK
* MEGF10/MEGF11 --- C1QA/C1QB/C1QC; GULP1
* RAB5A group (RAB5A, RAB5B, RAB5C, 128045062 [RAB5B]) --- TGFBRAP1 group (TGFBRAP1, VPS8, VPS11, VPS16, VPS18, VPS33A)
* S-Adenosyl-L-methionine -> DNMT3A
* DNMT3A -| DUSP7 group (DUSP7, DUSP16, DUSP2, DUSP5, DUSP4, DUSP8) (indirect effect)
* DUSP7 group -| MAPK3/MAPK1
* NAD+ -> SIRT1
* SIRT1 -> PBX1
* PBX1 => IL10
* SLC66A1 ... L-Arginine
* VPS11 group (VPS11, VPS16, VPS18, VPS33A, VPS39, VPS41) --- RAB7A/RAB7B
* LIPA -> NR1H3/NR1H2; PPARD/PPARG
* NR1H3/NR1H2 => 128065115 [ALOX15]; ABCA1/128052437 [ABCA1]; TGFB1
* PLA2G15 -> PPARD/PPARG

Genes:
* 128054757: cytochrome b-c1 complex subunit Rieske, mitochondrial-like [K00411; EC 7.1.1.8]
* 128063107: cytochrome b-c1 complex subunit Rieske, mitochondrial [K00411; EC 7.1.1.8]
* 128065115: polyunsaturated fatty acid lipoxygenase ALOX15 [K00460; EC 1.13.11.33]
* ALOX5 (128048043): polyunsaturated fatty acid 5-lipoxygenase [K00461; EC 1.13.11.34]
* LIPA (128067788): lysosomal acid lipase/cholesteryl ester hydrolase [K01052; EC 3.1.1.13]
* CASP1 (128060592): caspase-1 [K01370; EC 3.4.22.36]
* ARG1 (128053449): arginase-1 [K01476; EC 3.5.3.1]
* ARG2 (128053943): arginase-2, mitochondrial [K01476; EC 3.5.3.1]
* 128044298: ornithine decarboxylase-like [K01581; EC 4.1.1.17]
* 128044532: ornithine decarboxylase-like [K01581; EC 4.1.1.17]
* 128052442: ornithine decarboxylase-like [K01581; EC 4.1.1.17]
* ODC1 (128055856): ornithine decarboxylase [K01581; EC 4.1.1.17]
* 128061340: antizyme inhibitor 2-like [K01581; EC 4.1.1.17]
* CASP3 (128068336): caspase-3 [K02187; EC 3.4.22.56]
* PANX1 (128068548): pannexin 1 [K03443]
* PROS1 (128050611): vitamin K-dependent protein S [K03908]
* C1QA (128043402): complement C1q subcomponent subunit A isoform X1 [K03986]
* C1QB (128043404): complement C1q subcomponent subunit B [K03987]
* C1QC (128043405): complement C1q subcomponent subunit C [K03988]
* CX3CR1 (128056763): CX3C chemokine receptor 1 [K04192]
* PTGER2 (128054611): prostaglandin E2 receptor EP2 subtype [K04259]
* PTGER4 (128066059): prostaglandin E2 receptor EP4 subtype [K04261]
* P2RY2 (128060306): P2Y purinoceptor 2 [K04269]
* P2RY6 (128060691): P2Y purinoceptor 6 [K04272]
* S1PR1 (128045006): sphingosine 1-phosphate receptor 1 [K04288]
* P2RY12 (128043954): P2Y purinoceptor 12 [K04298]
* MAP2K1 (128054045): dual specificity mitogen-activated protein kinase kinase 1 [K04368; EC 2.7.12.2]
* MAP2K2 (128050664): dual specificity mitogen-activated protein kinase kinase 2 [K04369; EC 2.7.12.2]
* MAPK3 (128043958): mitogen-activated protein kinase 3 [K04371; EC 2.7.11.24]
* MAPK1 (128062160): mitogen-activated protein kinase 1 [K04371; EC 2.7.11.24]
* RAC1 (128043471): ras-related C3 botulinum toxin substrate 1 [K04392]
* CASP7 (128067718): caspase-7 isoform X1 [K04397; EC 3.4.22.60]
* CRKL (128062501): crk-like protein [K04438]
* CRK (128064843): adapter molecule crk isoform X1 [K04438]
* MAPK11 (128047426): mitogen-activated protein kinase 11 [K04441; EC 2.7.11.24]
* MAPK12 (128048391): mitogen-activated protein kinase 12 [K04441; EC 2.7.11.24]
* MAPK14 (128055294): mitogen-activated protein kinase 14 [K04441; EC 2.7.11.24]
* MAPK13 (128055801): mitogen-activated protein kinase 13 [K04441; EC 2.7.11.24]
* MAPKAPK2 (128061864): MAP kinase-activated protein kinase 2 isoform X1 [K04443; EC 2.7.11.1]
* NFATC1 (128067290): nuclear factor of activated T-cells, cytoplasmic 1 isoform X1 [K04446]
* JAK2 (128052316): tyrosine-protein kinase JAK2 [K04447; EC 2.7.10.2]
* DUSP7 (128046209): dual specificity protein phosphatase 7 [K04459; EC 3.1.3.16, 3.1.3.48]
* DUSP16 (128048012): dual specificity protein phosphatase 16 isoform X1 [K04459; EC 3.1.3.16, 3.1.3.48]
* DUSP2 (128055791): dual specificity protein phosphatase 2 [K04459; EC 3.1.3.16, 3.1.3.48]
* DUSP5 (128067925): dual specificity protein phosphatase 5 [K04459; EC 3.1.3.16, 3.1.3.48]
* DUSP4 (128068345): dual specificity protein phosphatase 4 [K04459; EC 3.1.3.16, 3.1.3.48]
* DUSP8 (128068742): dual specificity protein phosphatase 8 [K04459; EC 3.1.3.16, 3.1.3.48]
* PPARD (128056646): peroxisome proliferator-activated receptor delta isoform X1 [K04504]
* CAMK2B (128047085): calcium/calmodulin-dependent protein kinase type II subunit beta isoform X1 [K04515; EC 2.7.11.17]
* CAMK2G (128047602): calcium/calmodulin-dependent protein kinase type II subunit gamma isoform X1 [K04515; EC 2.7.11.17]
* CAMK2D (128049625): calcium/calmodulin-dependent protein kinase type II subunit delta isoform X1 [K04515; EC 2.7.11.17]
* CAMK2A (128050399): calcium/calmodulin-dependent protein kinase type II subunit alpha [K04515; EC 2.7.11.17]
* LRP1 (128048608): prolow-density lipoprotein receptor-related protein 1 isoform X1 [K04550]
* ADGRB1 (128059073): adhesion G protein-coupled receptor B1 [K04596]
* SPHK2 (128062979): sphingosine kinase 2 [K04718; EC 2.7.1.91]
* SPHK1 (128064567): sphingosine kinase 1 [K04718; EC 2.7.1.91]
* EPOR (128051628): erythropoietin receptor [K05079]
* AXL (128062958): LOW QUALITY PROTEIN: tyrosine-protein kinase receptor UFO [K05115; EC 2.7.10.1]
* TYRO3 (128053957): tyrosine-protein kinase receptor TYRO3 isoform X1 [K05116; EC 2.7.10.1]
* MERTK (128056123): tyrosine-protein kinase Mer [K05117; EC 2.7.10.1]
* EPO (128043795): erythropoietin [K05437]
* IL10 (128061792): interleukin-10 [K05443]
* GAS6 (128057535): growth arrest-specific 6 [K05464]
* CX3CL1 (128063251): fractalkine isoform X1 [K05508]
* 128052437: ATP-binding cassette, subfamily A (ABC1), member 1 [K05641]
* ABCA1 (128052450): ATP-binding cassette, subfamily A (ABC1), member 1 [K05641]
* PTPN6 (128047743): tyrosine-protein phosphatase non-receptor type 6 [K05697; EC 3.1.3.48]
* PTK2 (128059235): focal adhesion kinase 1 isoform X1 [K05725; EC 2.7.10.2]
* BCAR1 (128062963): LOW QUALITY PROTEIN: breast cancer anti-estrogen resistance protein 1 [K05726]
* ATP2A1 (128043941): sarcoplasmic/endoplasmic reticulum calcium ATPase 1 [K05853; EC 7.2.2.10]
* ATP2A2 (128062068): sarcoplasmic/endoplasmic reticulum calcium ATPase 2 isoform X1 [K05853; EC 7.2.2.10]
* ATP2A3 (128065652): sarcoplasmic/endoplasmic reticulum calcium ATPase 3 [K05853; EC 7.2.2.10]
* CREB1 (128061475): cyclic AMP-responsive element-binding protein 1 isoform X1 [K05870]
* 128071103: cyclic AMP-responsive element-binding protein 1 [K05870]
* ADAM17 (128055238): disintegrin and metalloproteinase domain-containing protein 17 [K06059; EC 3.4.24.86]
* PLA2G15 (128063020): phospholipase A2 group XV isoform X1 [K06129; EC 3.1.1.5]
* 128046803: platelet glycoprotein 4 [K06259]
* 128046804: LOW QUALITY PROTEIN: platelet glycoprotein 4-like [K06259]
* 128046805: platelet glycoprotein 4-like [K06259]
* CD47 (128044470): leukocyte surface antigen CD47 [K06266]
* CD24 (128053031): signal transducer CD24 [K06469]
* PECAM1 (128064586): platelet endothelial cell adhesion molecule isoform X1 [K06471]
* ITGAV (128061467): integrin alpha-V [K06487]
* ITGB3 (128064875): integrin beta-3 [K06493]
* BSG (128050744): basigin [K06535]
* 128058061: LOW QUALITY PROTEIN: signal-regulatory protein beta-1-like [K06551]
* 128058062: tyrosine-protein phosphatase non-receptor type substrate 1-like [K06551]
* SIRPA (128058392): tyrosine-protein phosphatase non-receptor type substrate 1 isoform X1 [K06551]
* ITGB5 (128061565): integrin beta-5 [K06588]
* ADAM10 (128054075): disintegrin and metalloproteinase domain-containing protein 10 [K06704; EC 3.4.24.81]
* SIGLEC10 (128062914): sialic acid binding Ig-like lectin 10 [K06749]
* ADAM9 (128068316): disintegrin and metalloproteinase domain-containing protein 9 [K06834; EC 3.4.24.-]
* 128061515: tyrosine-protein phosphatase non-receptor type 11-like isoform X1 [K07293; EC 3.1.3.48]
* PTPN11 (128062064): tyrosine-protein phosphatase non-receptor type 11 isoform X1 [K07293; EC 3.1.3.48]
* SLC2A1 (128044406): solute carrier family 2, facilitated glucose transporter member 1 isoform X1 [K07299]
* RAB14 (128052019): ras-related protein Rab-14 isoform X1 [K07881]
* RAB5A (128060293): ras-related protein Rab-5A [K07887]
* 128045062: ras-related protein Rab-5B-like [K07888]
* RAB5B (128047345): ras-related protein Rab-5B [K07888]
* RAB5C (128064681): ras-related protein Rab-5C [K07889]
* RAB7A (128044528): ras-related protein Rab-7a [K07897; EC 3.6.5.2]
* RAB7B (128061795): ras-related protein Rab-7b [K07898]
* RAB17 (128045227): ras-related protein Rab-17 isoform X1 [K07909]
* CALR (128050932): calreticulin [K08057]
* SLC16A1 (128044427): MFS transporter, MCT family, solute carrier family 16 (monocarboxylic acid transporters), member 1 [K08179]
* 128044428: MFS transporter, MCT family, solute carrier family 16 (monocarboxylic acid transporters), member 1 [K08179]
* HIF1A (128053931): hypoxia-inducible factor 1-alpha [K08268]
* GPR132 (128066521): G protein-coupled receptor 132 [K08426]
* RXRA (128056978): retinoic acid receptor RXR-alpha isoform X1 [K08524]
* PPARG (128048702): peroxisome proliferator-activated receptor gamma isoform X1 [K08530]
* NR1H2 (128063361): liver X receptor beta [K08535]
* NR1H3 (128060316): oxysterols receptor LXR-alpha isoform X1 [K08536]
* CPT1A (128068663): carnitine O-palmitoyltransferase 1, liver isoform [K08765; EC 2.3.1.21]
* ARNT (128045491): aryl hydrocarbon receptor nuclear translocator [K09097]
* PBX1 (128044510): pre-B-cell leukemia transcription factor 1 [K09355]
* CEBPB (128058313): CCAAT/enhancer-binding protein beta [K10048]
* CH25H (128068019): cholesterol 25-hydroxylase [K10223; EC 1.14.99.38]
* SIRT1 (128048381): NAD-dependent protein deacetylase sirtuin-1 [K11411; EC 2.3.1.286]
* PTGS2 (128061601): prostaglandin G/H synthase 2 [K11987; EC 1.14.99.1]
* ELMO1 (128046385): engulfment and cell motility protein 1 [K12366]
* SGK1 (128053038): serine/threonine-protein kinase Sgk1 isoform X1 [K13302; EC 2.7.11.1]
* TGFB1 (128063320): transforming growth factor beta-1 proprotein [K13375]
* DOCK1 (128067963): dedicator of cytokinesis protein 1 isoform X1 [K13708]
* ATP8A1 (128049586): phospholipid-transporting ATPase IA [K14802; EC 7.6.2.1]
* 128057571: phospholipid-transporting ATPase IB-like [K14802; EC 7.6.2.1]
* 128057765: phospholipid-transporting ATPase IB [K14802; EC 7.6.2.1]
* PLA2G6 (128047308): 85/88 kDa calcium-independent phospholipase A2 isoform X1 [K16343; EC 3.1.1.4]
* THBS1 (128054540): thrombospondin-1 isoform X1 [K16857]
* MFGE8 (128066377): lactadherin [K17253]
* NFATC2 (128058335): nuclear factor of activated T-cells, cytoplasmic 2 isoform X1 [K17332]
* NFATC3 (128064208): nuclear factor of activated T-cells, cytoplasmic 3 isoform X1 [K17333]
* NFATC4 (128054080): nuclear factor of activated T-cells, cytoplasmic 4 [K17334]
* DNMT3A (128055229): DNA (cytosine-5)-methyltransferase 3A isoform X1 [K17398; EC 2.1.1.37]
* STAB2 (128047898): stabilin-2 [K19013]
* STAB1 (128057483): stabilin-1 [K19020]
* ANO5 (128068622): anoctamin-5 [K19480]
* ANO3 (128060356): anoctamin-3 [K19498]
* ANO4 (128047676): anoctamin-4 [K19499]
* ANO6 (128049016): anoctamin-6 [K19500]
* ANO9 (128068988): anoctamin-9 [K19503]
* CPT1B (128047276): carnitine O-palmitoyltransferase 1, muscle isoform isoform X1 [K19523; EC 2.3.1.21]
* CPT1C (128063480): carnitine O-palmitoyltransferase 1, brain isoform [K19524; EC 2.3.1.21]
* AGER (128056470): advanced glycosylation end product-specific receptor [K19722]
* TGFBRAP1 (128055160): transforming growth factor-beta receptor-associated protein 1 [K20177]
* VPS8 (128054693): vacuolar protein sorting-associated protein 8 homolog isoform X1 [K20178]
* VPS11 (128060111): vacuolar protein sorting-associated protein 11 homolog [K20179]
* VPS16 (128058328): vacuolar protein sorting-associated protein 16 homolog [K20180]
* VPS18 (128053945): vacuolar protein sorting-associated protein 18 homolog isoform X1 [K20181]
* VPS33A (128062253): vacuolar protein sorting-associated protein 33A [K20182]
* VPS39 (128053912): vam6/Vps39-like protein [K20183]
* VPS41 (128046292): vacuolar protein sorting-associated protein 41 homolog [K20184]
* 128051760: hepatitis A virus cellular receptor 1-like [K20413]
* HAVCR2 (128051556): hepatitis A virus cellular receptor 2 [K20414]
* GULP1 (128043290): PTB domain-containing engulfment adapter protein 1 [K23285]
* SLC66A1 (128071514): solute carrier family 66 (lysosomal lysine-arginine transporter), member 1 [K23678]
* MEGF10 (128050694): multiple epidermal growth factor-like domains protein 10 [K24068]
* MEGF11 (128054084): multiple epidermal growth factor-like domains protein 11 [K24068]
* SCARF1 (128065413): scavenger receptor class F member 1 isoform X1 [K24318]
* XKR6 (128052744): XK-related protein 4/6/7 [K26811]
* XKR7 (128058834): XK-related protein 4/6/7 [K26811]
* XKR4 (128059525): XK-related protein 4/6/7 [K26811]
* XKR8 (128043511): XK-related protein 8 [K26813]
* XKR9 (128059580): XK-related protein 9 [K26814]
* ATP11B (128048045): phospholipid-transporting ATPase IF [K26934; EC 7.6.2.1]
* ATP11A (128057608): phospholipid-transporting ATPase IH [K26934; EC 7.6.2.1]
* ATP11C (128069973): phospholipid-transporting ATPase IG [K26934; EC 7.6.2.1]
* 128049950: cell cycle control protein 50 [K26935]
* CDC50A (128053110): cell cycle control protein 50 [K26935]
* CDC50B (128054626): cell cycle control protein 50 [K26935]
* TIMD4 (128051492): T-cell immunoglobulin and mucin domain-containing protein 4 [K26936]

Name of this pathway: Efferocytosis - Budorcas taxicolor (takin)
KEGG pathway btax04148
Class: Cellular Processes > Transport and catabolism
